One subsystem of AGORA2 Bacteroides thetaiotaomicron 7330, a genome-scale metabolic model of Bacteroides thetaiotaomicron 7330, version 2.01: 7 reactions and 4 genes.

1. L,L-diaminopimelate aminotransferase, EC 2.6.1.83
   LL-2,6-Diaminoheptanedioate + 2-Oxoglutarate ⇌ L-glutamate + H2O + H+ + 2,3,4,5-Tetrahydrodipicolinate  (cytosol)
   Genes: Bacteroides_thetaiotaomicron_7330__.RAST.CDS.2116
   MetaNetX MNXR33992

2. Dihydrodipicolinate reductase (NADPH), reversible, EC 1.3.1.26
   2,3-Dihydrodipicolinate + H+ + NADPH ⇌ NADP+ + 2,3,4,5-Tetrahydrodipicolinate  (cytosol)

3. diaminopimelate epimerase, EC 5.1.1.7
   LL-2,6-Diaminoheptanedioate ⇌ meso-2,6-Diaminoheptanedioate  (cytosol)
   Genes: Bacteroides_thetaiotaomicron_7330__.RAST.CDS.2117
   MetaNetX MNXR1432

4. diaminopimelate decarboxylase, EC 4.1.1.20
   meso-2,6-Diaminoheptanedioate + H+ → CO2 + L-lysine  (cytosol)
   Genes: Bacteroides_thetaiotaomicron_7330__.RAST.CDS.1917
   MetaNetX MNXR1430

5. Lysine 2,3-aminomutase (EC 5.4.3.2)
   L-lysine ⇌ (3S)-3,6-Diaminohexanoate  (cytosol)
   Genes: Bacteroides_thetaiotaomicron_7330__.RAST.CDS.3724
   MetaNetX MNXR3345

6. dihydrodipicolinate synthase, EC 4.3.3.7
   L-Aspartate 4-semialdehyde + Pyruvate → 2,3-Dihydrodipicolinate + 2 H2O + H+  (cytosol)
   MetaNetX MNXR1557

7. L-2-Amino-6-oxopimelate conversion to 2,3,4,5-Tetrahydrodipicolinate (spontaneous)
   L-2-Amino-6-oxopimelate → H2O + H+ + 2,3,4,5-Tetrahydrodipicolinate  (cytosol)
   MetaNetX MNXR15641

Genes: Bacteroides_thetaiotaomicron_7330__.RAST.CDS.2116, Bacteroides_thetaiotaomicron_7330__.RAST.CDS.1917, Bacteroides_thetaiotaomicron_7330__.RAST.CDS.2117, Bacteroides_thetaiotaomicron_7330__.RAST.CDS.3724

Subsystem: Lysine metabolism